Pyruvate metabolism in Thioclava indica DT23 4
Subsystem of EMBL GEMs Thioclava indica DT23 4, a genome-scale metabolic model of Thioclava indica DT23 4. It holds 9 reactions and 13 genes.
The model file names no subsystems; reactions are grouped by the subsystem or pathway that their identifiers have in BiGG, VMH, KEGG or MetaCyc, so a group may be only a fragment of its pathway.

reaction | equation | compartment | EC | gene rule | PMID
ACKr: Acetate kinase | Acetate + ATP ⇌ Acetyl phosphate + ADP | cytosol | 2.7.2.15 | WP_038129778.1 or WP_038132480.1 | -
PTAr: Phosphotransacetylase | Acetyl-CoA + Phosphate ⇌ Acetyl phosphate + Coenzyme A | cytosol | 2.3.1.8 | WP_038129986.1 or WP_038133569.1 | -
ACS: Acetyl-CoA synthetase | Acetate + ATP + Coenzyme A → Acetyl-CoA + AMP + Diphosphate | cytosol | 6.2.1.1 | WP_038131912.1 or WP_081846921.1 | -
SUCOAACTr: Succinyl-CoA:acetate CoA transferase | Acetate + Succinyl-CoA ⇌ Acetyl-CoA + Succinate | cytosol | 2.8.3.18 | WP_081846881.1 | -
ALR3: Aldose reductase (acetol) | Acetol + H+ + Nicotinamide adenine dinucleotide phosphate - reduced → (S)-Propane-1,2-diol + Nicotinamide adenine dinucleotide phosphate | cytosol | - | - | -
LALDO: D-Lactaldehyde NAD+ oxidoreductase (glutathione-formylating) | Reduced glutathione + D-Lactaldehyde + Nicotinamide adenine dinucleotide ⇌ H+ + (R)-S-Lactoylglutathione + Nicotinamide adenine dinucleotide - reduced | cytosol | - | WP_038129136.1 | -
OAADC: Oxaloacetate decarboxylase | H+ + Oxaloacetate → CO2 + Pyruvate | cytosol | 4.1.1.3 | WP_038131185.1 | -
ALCD2ir: Alcohol dehydrogenase  reverse rxn  acetaldehyde   ethanol | Acetaldehyde + H+ + Nicotinamide adenine dinucleotide - reduced → Ethanol + Nicotinamide adenine dinucleotide | cytosol | 1.1.1.71 | WP_038127196.1 or WP_038130923.1 | -
ALCD2x: Alcohol dehydrogenase (ethanol) | Ethanol + Nicotinamide adenine dinucleotide ⇌ Acetaldehyde + H+ + Nicotinamide adenine dinucleotide - reduced | cytosol | 1.1.1.71 | WP_038127196.1 or WP_038128530.1 or WP_038129136.1 or WP_038130923.1 or WP_038131608.1 | -